Organism: Cafeteria roenbergensis. Proteins placed by automatic annotation (unreviewed entries).

Sub-pathway: (S)-3-hydroxy-3-methylglutaryl-CoA from 3-isovaleryl-CoA
Step 2 of 3: methylcrotonoyl-CoA carboxylase (EC 6.4.1.4). Genes: FNF29_07601 (A0A5A8C5E8)
  3-methylbut-2-enoyl-CoA + hydrogencarbonate + ATP = 3-methyl-(2E)-glutaconyl-CoA + ADP + phosphate + H(+) [RHEA:13589]

Pathway: L-leucine degradation (amino-acid degradation) in Cafeteria roenbergensis.
